Phosphatidylethanolamine biosynthesis in Neisseria dentiae

Class: Phospholipid metabolism. Proteins placed by automatic annotation (unreviewed entries).

Sub-pathway: phosphatidylethanolamine from CDP-diacylglycerol
Step 2 of 2: phosphatidylserine decarboxylase (EC 4.1.1.65). Genes: psd (BWD09_08735, A0A1X3D6P0)
  a 1,2-diacyl-sn-glycero-3-phospho-L-serine + H(+) = a 1,2-diacyl-sn-glycero-3-phosphoethanolamine + CO2 [RHEA:20828]
